EMBL GEMs Hyphomonas atlantica 22II1 22F38: Glycine and Serine Metabolism
Organism: Hyphomonas atlantica 22II1 22F38
10 reactions and 9 genes.
The model file names no subsystems; reactions are grouped by the subsystem or pathway that their identifiers have in BiGG, VMH, KEGG or MetaCyc, so a group may be only a fragment of its pathway.

reaction | equation | compartment | EC | gene rule | PMID
DSERDHr: D-serine dehydrogenase | NADP+ + D-Serine <=> 2-Aminomalonate semialdehyde + H+ + NADPH | cytosol | - | WP_035554673.1 | -
LSERDHr: L-serine dehydrogenase | NADP+ + L-Serine <=> 2-Aminomalonate semialdehyde + H+ + NADPH | cytosol | 1.1.1.276 | WP_035550408.1 or WP_035554673.1 | -
GLYCK2: Glycerate kinase | ATP + (R)-Glycerate => D-Glycerate 2-phosphate + ADP + H+ | cytosol | 2.7.1.31 | - | -
PGCD: Phosphoglycerate dehydrogenase | 3-Phospho-D-glycerate + NAD+ => 3-Phosphohydroxypyruvate + H+ + NADH | cytosol | 1.1.1.95 | WP_035554259.1 | -
PSERT: Phosphoserine transaminase | 3-Phosphohydroxypyruvate + L-Glutamate => 2-Oxoglutarate + O-Phospho-L-serine | cytosol | 2.6.1.52 | WP_035554262.1 | -
PSP_L: Phosphoserine phosphatase (L-serine) | H2O + O-Phospho-L-serine => Phosphate + L-Serine | cytosol | 3.1.3.3 | WP_035548151.1 | -
GHMT2r: Glycine hydroxymethyltransferase, reversible | L-Serine + 5,6,7,8-Tetrahydrofolate <=> Glycine + H2O + 5,10-Methylenetetrahydrofolate | cytosol | 2.1.2.1 | WP_035555273.1 | -
GLYAT: Glycine C-acetyltransferase | Acetyl-CoA + Glycine <=> L-2-Amino-3-oxobutanoate + CoA | cytosol | 2.3.1.37 | - | -
SERD_L: L-serine deaminase | L-Serine => Ammonium + Pyruvate | cytosol | 4.3.1.19 | WP_035548390.1 or WP_035550328.1 or WP_035551189.1 | -
SERD_D: D-serine deaminase | D-Serine => Ammonium + Pyruvate | cytosol | 4.3.1.18 | WP_035550328.1 | -